Lipid metabolism > fatty acid biosynthesis > citrate shuttle
Oryza sativa ssp. indica, MapMan bin assignment (PLAZA 5.0)

Identifier: 5.1.1
Parent bin: Lipid metabolism > fatty acid biosynthesis
Child terms with annotated genes: Lipid metabolism > fatty acid biosynthesis > citrate shuttle > mitochondrial dicarboxylate transporter (2); Lipid metabolism > fatty acid biosynthesis > citrate shuttle > ATP-dependent citrate lyase heterodimer (3); Lipid metabolism > fatty acid biosynthesis > citrate shuttle > cytosolic NAD-dependent malate dehydrogenase (2); Lipid metabolism > fatty acid biosynthesis > citrate shuttle > cytosolic NADP-dependent malic enzyme (4); Lipid metabolism > fatty acid biosynthesis > citrate shuttle > MPC pyruvate carrier complex (5)

Lipid metabolism > fatty acid biosynthesis > citrate shuttle > mitochondrial dicarboxylate transporter (2):
- OsR498G1120014500.01
- OsR498G0509992900.01

Lipid metabolism > fatty acid biosynthesis > citrate shuttle > ATP-dependent citrate lyase heterodimer (3):
OsR498G1120756900.01, OsR498G1221895900.01, OsR498G0100740400.01

Lipid metabolism > fatty acid biosynthesis > citrate shuttle > cytosolic NAD-dependent malate dehydrogenase (2):
OsR498G0409036300.01 OsR498G1018906500.01

Lipid metabolism > fatty acid biosynthesis > citrate shuttle > cytosolic NADP-dependent malic enzyme (4):
OsR498G0100300400.01 OsR498G0101918500.01 OsR498G0101977300.01 OsR498G0509891000.01

Lipid metabolism > fatty acid biosynthesis > citrate shuttle > MPC pyruvate carrier complex (5):
- OsR498G0714196000.01
- OsR498G0815843700.01
- OsR498G0816077400.01
- OsR498G0917292600.01
- OsR498G1019125600.01
